L-arginine biosynthesis in Horticoccus luteus

Class: Amino-acid biosynthesis. Proteins placed by automatic annotation (unreviewed entries).

Sub-pathway: N(2)-acetyl-L-ornithine from L-glutamate
Step 1 of 4: amino-acid N-acetyltransferase (EC 2.3.1.1). Genes: argA (K0B96_06175, A0A8F9XMM6)
  L-glutamate + acetyl-CoA = N-acetyl-L-glutamate + CoA + H(+) [RHEA:24292]
Step 1 of 4: amino-acid N-acetyltransferase (EC 2.3.1.1); glutamate N-acetyltransferase (EC 2.3.1.35). Genes: argJ (K0B96_01565, A0A8F9TW03)
  L-glutamate + acetyl-CoA = N-acetyl-L-glutamate + CoA + H(+) [RHEA:24292]
  N(2)-acetyl-L-ornithine + L-glutamate = N-acetyl-L-glutamate + L-ornithine [RHEA:15349]
Step 2 of 4: acetylglutamate kinase (EC 2.7.2.8). Genes: argB (K0B96_01570, A0A8F9TU60)
  N-acetyl-L-glutamate + ATP = N-acetyl-L-glutamyl 5-phosphate + ADP [RHEA:14629]
Step 3 of 4: N-acetyl-gamma-glutamyl-phosphate reductase (EC 1.2.1.38). Genes: argC (K0B96_01555, A0A8F9XLK9)
  N-acetyl-L-glutamate 5-semialdehyde + phosphate + NADP(+) = N-acetyl-L-glutamyl 5-phosphate + NADPH + H(+) [RHEA:21588]
Step 4 of 4: acetylornithine transaminase (EC 2.6.1.11). Genes: argD (K0B96_01575, A0A8F9TUK5)
  N(2)-acetyl-L-ornithine + 2-oxoglutarate = N-acetyl-L-glutamate 5-semialdehyde + L-glutamate [RHEA:18049]

Sub-pathway: carbamoyl phosphate from bicarbonate
Step 1 of 1: carbamoyl-phosphate synthase (glutamine-hydrolyzing) (EC 6.3.5.5). Genes: carA (K0B96_14390, A0A8F9XKX0)
  hydrogencarbonate + L-glutamine + 2 ATP + H2O = carbamoyl phosphate + L-glutamate + 2 ADP + phosphate + 2 H(+) [RHEA:18633]
  L-glutamine + H2O = L-glutamate + NH4(+) [RHEA:15889]
Step 1 of 1: carbamoyl-phosphate synthase (glutamine-hydrolyzing) (EC 6.3.5.5); carbamoyl-phosphate synthase (ammonia) (EC 6.3.4.16). Genes: carB (K0B96_12180, A0A8F9TTY1)
  hydrogencarbonate + L-glutamine + 2 ATP + H2O = carbamoyl phosphate + L-glutamate + 2 ADP + phosphate + 2 H(+) [RHEA:18633]
  hydrogencarbonate + NH4(+) + 2 ATP = carbamoyl phosphate + 2 ADP + phosphate + 2 H(+) [RHEA:18029]

Sub-pathway: L-arginine from L-ornithine and carbamoyl phosphate
Step 2 of 3: argininosuccinate synthase (EC 6.3.4.5). Genes: argG (K0B96_01605, A0A8F9TWL5)
  L-citrulline + L-aspartate + ATP = 2-(N(omega)-L-arginino)succinate + AMP + diphosphate + H(+) [RHEA:10932]
Step 3 of 3: argininosuccinate lyase (EC 4.3.2.1). Genes: argH (K0B96_13905, A0A8F9XFR7)
  2-(N(omega)-L-arginino)succinate = fumarate + L-arginine [RHEA:24020]
